LPS core biosynthesis in Luteimonas terrae

Class: Bacterial outer membrane biogenesis. Proteins placed by automatic annotation (unreviewed entries).

Member: lipid IVA 3-deoxy-D-manno-octulosonic acid transferase (EC 2.4.99.12). Genes: E2F49_14280 (A0A4R5U663)
  lipid IVA (E. coli) + CMP-3-deoxy-beta-D-manno-octulosonate = alpha-Kdo-(2->6)-lipid IVA (E. coli) + CMP + H(+) [RHEA:28066]
Member: 3-deoxy-D-manno-octulosonic acid kinase (EC 2.7.1.166). Genes: kdkA (E2F49_02015, A0A4R5UCP8)
  an alpha-Kdo-(2->6)-lipid IVA + ATP = a 4-O-phospho-alpha-Kdo-(2->6)-lipid IVA + ADP + H(+) [RHEA:74271]
